UMP biosynthesis via salvage pathway in Cyclobacterium amurskyense

Class: Pyrimidine metabolism. Proteins placed by automatic annotation (unreviewed entries).

Other members. Genes: CA2015_1414 (A0A0H4P9K8)
